16bestgem Desmarestia herbacea MALE: genome-scale metabolic model of Desmarestia herbacea
A metabolic network built with AuReMe; subsystems are MetaCyc pathways.

The model has 2760 reactions, 3230 metabolites and 4760 genes. Metabolites by compartment: cytosol 3177, extracellular 53.

Subsystems (reactions, genes):
- Reactions with no subsystem: 1064, 3218
- palmitate biosynthesis II (type II fatty acid synthase): 31, 36
- PWY-8279: 28, 35
- tetradecanoate biosynthesis (mitochondria): 25, 24
- hydroxylated fatty acid biosynthesis (plants): 22, 26
- tRNA charging: 21, 109
- Ac/N-end rule pathway: 21, 22
- streptorubin B biosynthesis: 20, 24
- ultra-long-chain fatty acid biosynthesis: 20, 16
- mycolate biosynthesis: 18, 40
- protein N-glycosylation initial phase (eukaryotic): 16, 43
- very long chain fatty acid biosynthesis II: 16, 16
- heterolactic fermentation: 14, 73
- tRNA methylation (yeast): 14, 26
- Arg/N-end rule pathway (eukaryotic): 14, 21
- 2-methyl-branched fatty acid beta-oxidation: 14, 23
- purine nucleobases degradation II (anaerobic): 13, 20
- gluconeogenesis I: 12, 68
- Calvin-Benson-Bassham cycle: 12, 50
- gluconeogenesis III: 12, 70
- octanoyl-[acyl-carrier protein] biosynthesis (mitochondria, yeast): 12, 23
- Bifidobacterium shunt: 11, 61
- formaldehyde assimilation III (dihydroxyacetone cycle): 11, 52
- plasmalogen biosynthesis I (aerobic): 11, 26
- glycolysis I (from glucose 6-phosphate): 11, 68
- glycolysis III (from glucose): 11, 67
- phytosterol biosynthesis (plants): 10, 10
- folate transformations I: 10, 20
- Rubisco shunt: 10, 41
- glycolysis II (from fructose 6-phosphate): 10, 64
- C4 photosynthetic carbon assimilation cycle, PEPCK type: 10, 27
- mixed acid fermentation: 10, 43
- superpathway of pyrimidine deoxyribonucleotides de novo biosynthesis (E. coli): 10, 57
- methylaspartate cycle: 10, 45
- C4 photosynthetic carbon assimilation cycle, NAD-ME type: 9, 30
- 24-epi-campesterol, fucosterol, and clionasterol biosynthesis (diatoms): 9, 10
- methylerythritol phosphate pathway II: 9, 17
- methylerythritol phosphate pathway I: 9, 17
- glycolysis IV (plant cytosol): 9, 55
- gluconeogenesis II (Methanobacterium thermoautotrophicum): 9, 54
- pyridoxal 5'-phosphate salvage II (plants): 9, 11
- folate transformations II: 9, 25
- L-arginine biosynthesis II (acetyl cycle): 9, 26
- flavin biosynthesis I (bacteria and plants): 9, 15
- flavin biosynthesis III (fungi): 9, 15
- palmitoleate biosynthesis I (from (5Z)-dodec-5-enoate): 9, 16
- docosahexaenoate biosynthesis III (6-desaturase, mammals): 9, 30
- (4Z,7Z,10Z,13Z,16Z)-docosapentaenoate biosynthesis (6-desaturase): 9, 15
- inositol diphosphates biosynthesis: 8, 15
- TCA cycle III (animals): 8, 28
- N10-formyl-tetrahydrofolate biosynthesis: 8, 25
- L-arginine biosynthesis III (via N-acetyl-L-citrulline): 8, 26
- pyrimidine deoxyribonucleotides de novo biosynthesis I: 8, 57
- phytate degradation II: 8, 3
- isoprene biosynthesis II (engineered): 7, 26
- mevalonate pathway I: 7, 26
- anaerobic energy metabolism (invertebrates, mitochondrial): 7, 42
- formaldehyde assimilation II (assimilatory RuMP Cycle): 7, 32
- TCA cycle I (prokaryotic): 7, 26
- TCA cycle II (plants and fungi): 7, 28
- glycolysis V (Pyrococcus): 7, 43
- superpathway of glucose and xylose degradation: 7, 47
- formaldehyde assimilation I (serine pathway): 7, 30
- Entner-Doudoroff pathway I: 7, 41
- 3-hydroxypropanoate/4-hydroxybutanate cycle: 7, 52
- adenosine nucleotides degradation I: 7, 22
- L-citrulline biosynthesis: 7, 13
- L-lysine biosynthesis VI: 7, 19
- L-lysine biosynthesis I: 7, 21
- reductive TCA cycle I: 7, 23
- L-histidine biosynthesis: 7, 7
- pyrimidine deoxyribonucleotides biosynthesis from CTP: 7, 42
- pyrimidine deoxyribonucleotides de novo biosynthesis III: 7, 51
- ceramide and sphingolipid recycling and degradation (yeast): 7, 15
- flavin biosynthesis II (archaea): 7, 14
- (S)-lactate fermentation to propanoate, acetate and hydrogen: 7, 33
- photorespiration: 7, 21
- pheomelanin biosynthesis: 7, 2
- mevalonate pathway IV (archaea): 6, 24
- mevalonate pathway II (archaea): 6, 24
- cholesterol biosynthesis II (via 24,25-dihydrolanosterol): 6, 8
- cholesterol biosynthesis (plants, early side-chain reductase): 6, 9
- L-valine degradation I: 6, 26
- pentose phosphate pathway (non-oxidative branch) II: 6, 28
- glutathione-mediated detoxification I: 6, 41
- 2-carboxy-1,4-naphthoquinol biosynthesis: 6, 6
- L-leucine degradation I: 6, 24
- TCA cycle VIII (Chlamydia): 6, 30
- glycerol degradation to butanol: 6, 38
- 3-phosphoinositide degradation: 6, 31
- anaerobic energy metabolism (invertebrates, cytosol): 6, 24
- L-isoleucine biosynthesis I (from threonine): 6, 13
- fatty acid beta-oxidation I: 6, 31
- L-Ndelta-acetylornithine biosynthesis: 6, 11
- L-lysine biosynthesis II: 6, 18
- L-lysine biosynthesis III: 6, 17
- UMP biosynthesis I: 6, 9
- heme degradation I: 6, 27
- L-glutamine biosynthesis III: 6, 13
- TCA cycle V (2-oxoglutarate synthase): 6, 21
- TCA cycle IV (2-oxoglutarate decarboxylase): 6, 21
- diacylglycerol and triacylglycerol biosynthesis: 6, 74
- ethylene biosynthesis III (microbes): 6, 15
- stachyose degradation: 6, 24
- tetrapyrrole biosynthesis I (from glutamate): 6, 17
- NAD de novo biosynthesis I (from aspartate): 6, 7
- NAD de novo biosynthesis IV (anaerobic): 6, 7
- thiamine salvage IV (yeast): 6, 8
- pyridoxal 5'-phosphate salvage I: 6, 8
- C20 prostanoid biosynthesis: 6, 17
- 3,8-divinyl-chlorophyllide a biosynthesis III (aerobic, light independent): 6, 16
- 3,8-divinyl-chlorophyllide a biosynthesis I (aerobic, light-dependent): 6, 18
- serotonin degradation: 6, 37
- molybdopterin biosynthesis: 6, 13
- 8-oxo-(d)GTP detoxification II: 6, 6
- cholesterol biosynthesis (diatoms): 6, 9
- 3-phosphoinositide biosynthesis: 5, 43
- L-isoleucine degradation I: 5, 15
- mevalonate pathway III (archaea): 5, 23
- phosphatidate biosynthesis (yeast): 5, 49
- 1,3-propanediol biosynthesis (engineered): 5, 33
- procollagen hydroxylation and glycosylation: 5, 21
- pentose phosphate pathway (non-oxidative branch): 5, 15
- choline biosynthesis I: 5, 10
- phosphatidylcholine biosynthesis II: 5, 10
- arsenic detoxification (mammals): 5, 0
- cis-vaccenate biosynthesis: 5, 16
- heparan sulfate biosynthesis: 5, 10
- chorismate biosynthesis from 3-dehydroquinate: 5, 7
- 1D-myo-inositol hexakisphosphate biosynthesis II (mammalian): 5, 13
- 1D-myo-inositol hexakisphosphate biosynthesis I (from Ins(1,4,5)P3): 5, 3
- 1D-myo-inositol hexakisphosphate biosynthesis V (from Ins(1,3,4)P3): 5, 6
- ethylene biosynthesis V (engineered): 5, 21
- 1-butanol autotrophic biosynthesis (engineered): 5, 35
- Entner-Doudoroff pathway III (semi-phosphorylative): 5, 28
- sphingolipid biosynthesis (plants): 5, 13
- sphingolipid biosynthesis (yeast): 5, 9
- fatty acid elongation -- saturated: 5, 19
- vitamin E biosynthesis (tocopherols): 5, 7
- 5-oxo-L-proline metabolism: 5, 9
- reductive glycine pathway of autotrophic CO2 fixation: 5, 13
- L-ornithine biosynthesis I: 5, 13
- fatty acid beta-oxidation VI (peroxisome): 5, 31
- fatty acid beta-oxidation II (peroxisome): 5, 31
- inosine-5'-phosphate biosynthesis II: 5, 7
- 5-aminoimidazole ribonucleotide biosynthesis I: 5, 14
- mitochondrial NADPH production (yeast): 5, 47
- L-tryptophan biosynthesis: 5, 8
- urea cycle: 5, 18
- indole-3-acetate biosynthesis II: 5, 18
- UMP biosynthesis III: 5, 8
- UMP biosynthesis II: 5, 8
- 3-hydroxypropanoate cycle: 5, 35
- type I lipoteichoic acid biosynthesis (S. aureus): 5, 33
- pyrimidine deoxyribonucleotides de novo biosynthesis IV: 5, 33
- partial TCA cycle (obligate autotrophs): 5, 14
- UTP and CTP dephosphorylation I: 5, 22
- L-methionine biosynthesis II (plants): 5, 10
- sucrose biosynthesis I (from photosynthesis): 5, 38
- folate polyglutamylation: 5, 14
- sucrose degradation II (sucrose synthase): 5, 26
- incomplete reductive TCA cycle: 5, 21
- ppGpp biosynthesis: 5, 27
- sucrose biosynthesis II: 5, 27
- UDP-N-acetyl-D-glucosamine biosynthesis II: 5, 24
- starch biosynthesis: 5, 13
- glutathione-mediated detoxification II: 5, 43
- 3,8-divinyl-chlorophyllide a biosynthesis II (anaerobic): 5, 12
- hydrogen sulfide biosynthesis II (mammalian): 5, 10
- C4 photosynthetic carbon assimilation cycle, NADP-ME type: 5, 16
- 4-amino-2-methyl-5-diphosphomethylpyrimidine biosynthesis II: 5, 11
- spermine and spermidine degradation II: 5, 1
- cholesterol biosynthesis (algae, late side-chain reductase): 5, 8
- starch degradation II: 5, 7
- xyloglucan degradation II (exoglucanase): 5, 9
- protein ubiquitination: 5, 336
- stearate biosynthesis IV: 5, 20
- stearate biosynthesis II (bacteria and plants): 5, 20
- aliphatic glucosinolate biosynthesis, side chain elongation cycle: 5, 0
- anandamide biosynthesis I: 5, 23
- palmitoyl ethanolamide biosynthesis: 5, 50
- phytate degradation I: 5, 14
- ubiquinol-10 biosynthesis (eukaryotic): 5, 18
- D-myo-inositol (1,4,5)-trisphosphate biosynthesis: 4, 30
- L-tryptophan degradation X (mammalian, via tryptamine): 4, 45
- chitin degradation to ethanol: 4, 10
- vitamin K-epoxide cycle: 4, 4
- aerobic respiration II (cytochrome c) (yeast): 4, 46
- aerobic respiration I (cytochrome c): 4, 55
- L-lysine biosynthesis IV: 4, 6
- L-lysine degradation XI (mammalian): 4, 7
- ascorbate recycling (cytosolic): 4, 7
- PWY1ZNC-1: 4, 9
- phosphopantothenate biosynthesis I: 4, 10
- ubiquinol-8 biosynthesis (prokaryotic): 4, 4
- glycine betaine degradation I: 4, 7
- ubiquinol-9 biosynthesis (eukaryotic): 4, 17
- gala-series glycosphingolipids biosynthesis: 4, 14
- 1D-myo-inositol hexakisphosphate biosynthesis IV (Dictyostelium): 4, 9
- L-selenocysteine biosynthesis II (archaea and eukaryotes): 4, 12
- photosynthetic 3-hydroxybutanoate biosynthesis (engineered): 4, 26
- PWY66-429: 4, 21
- tRNA processing: 4, 15
- phospholipases: 4, 20
- phosphatidate metabolism, as a signaling molecule: 4, 15
- sucrose degradation V (sucrose alpha-glucosidase): 4, 21
- sucrose degradation III (sucrose invertase): 4, 14
- flavonoid di-C-glucosylation: 4, 5
- phenylpropanoid biosynthesis: 4, 3
- NADH repair: 4, 5
- purine nucleobases degradation I (anaerobic): 4, 9
- S-methyl-5-thio-alpha-D-ribose 1-phosphate degradation I: 4, 11
- formaldehyde oxidation I: 4, 12
- L-valine biosynthesis: 4, 10
- L-isoleucine biosynthesis III: 4, 10
- L-isoleucine biosynthesis II: 4, 10
- L-glutamate degradation V (via hydroxyglutarate): 4, 23
- adenosine nucleotides degradation II: 4, 20
- inosine-5'-phosphate biosynthesis I: 4, 7
- 5-aminoimidazole ribonucleotide biosynthesis II: 4, 14
- superpathway of 5-aminoimidazole ribonucleotide biosynthesis: 4, 14
- D-galactose degradation I (Leloir pathway): 4, 22
- glycogen degradation I: 4, 18
- L-arginine degradation VI (arginase 2 pathway): 4, 11
- L-arginine biosynthesis I (via L-ornithine): 4, 15
- L-arginine biosynthesis IV (archaebacteria): 4, 15
- biotin-carboxyl carrier protein assembly: 4, 21
- L-phenylalanine biosynthesis II: 4, 5
- reactive oxygen species degradation: 4, 39
- sphingosine and sphingosine-1-phosphate metabolism: 4, 15
- L-tyrosine biosynthesis II: 4, 3
- TCA cycle VI (Helicobacter): 4, 12
- glyoxylate cycle: 4, 13
- TCA cycle VII (acetate-producers): 4, 12
- L-methionine biosynthesis I: 4, 9
- homocysteine and cysteine interconversion: 4, 11
- pyrimidine deoxyribonucleotide phosphorylation: 4, 25
- coenzyme A biosynthesis II (eukaryotic): 4, 12
- coenzyme A biosynthesis I (prokaryotic): 4, 12
- diphthamide biosynthesis II (eukaryotes): 4, 12
- dTDP-L-rhamnose biosynthesis: 4, 13
- pyrimidine deoxyribonucleotides de novo biosynthesis II: 4, 51
- formaldehyde oxidation VII (THF pathway): 4, 6
- reductive TCA cycle II: 4, 18
- pyruvate fermentation to propanoate I: 4, 27
- superpathway of glyoxylate cycle and fatty acid degradation: 4, 16
- L-ascorbate biosynthesis I (L-galactose pathway): 4, 13
- guanosine ribonucleotides de novo biosynthesis: 4, 29
- NAD/NADP-NADH/NADPH cytosolic interconversion (yeast): 4, 15
- UDP-N-acetyl-D-galactosamine biosynthesis II: 4, 19
- L-ornithine biosynthesis II: 4, 6
- L-proline biosynthesis I: 4, 5
- 6-hydroxymethyl-dihydropterin diphosphate biosynthesis I: 4, 3
- toxoflavin biosynthesis: 4, 8
- guanosine nucleotides degradation II: 4, 19
- L-tryptophan degradation XI (mammalian, via kynurenine): 4, 9
- NAD(P)/NADPH interconversion: 4, 49
- NAD biosynthesis from 2-amino-3-carboxymuconate semialdehyde: 4, 5
- pyridine nucleotide cycling (plants): 4, 12
- NAD salvage pathway I (PNC VI cycle): 4, 4
- thiamine formation from pyrithiamine and oxythiamine (yeast): 4, 4
- PWY-8187: 4, 7
- L-phenylalanine degradation IV (mammalian, via side chain): 4, 25
- glycogen biosynthesis III (from alpha-maltose 1-phosphate): 4, 21
- heme b biosynthesis I (aerobic): 4, 14
- methylsalicylate degradation: 4, 6
- noradrenaline and adrenaline degradation: 4, 1
- dicranin biosynthesis: 4, 3
- very long chain fatty acid biosynthesis I: 4, 17
- seleno-amino acid biosynthesis (plants): 4, 16
- juniperonate biosynthesis: 4, 15
- icosapentaenoate biosynthesis V (8-desaturase, lower eukaryotes): 4, 15
- icosapentaenoate biosynthesis III (8-desaturase, mammals): 4, 15
- lipoate biosynthesis and incorporation (yeast): 4, 15
- NADPH repair (eukaryotes): 4, 5
- (9Z)-tricosene biosynthesis: 4, 14
- docosahexaenoate biosynthesis I (lower eukaryotes): 4, 14
- zymosterol biosynthesis: 4, 4
- phospholipid remodeling (phosphatidylethanolamine, yeast): 4, 48
- vitamin E biosynthesis (tocotrienols): 4, 3
- monoacylglycerol metabolism (yeast): 4, 33
- sterol:steryl ester interconversion (yeast): 4, 11
- arachidonate biosynthesis IV (8-detaturase, lower eukaryotes): 4, 16
- sciadonate biosynthesis: 4, 16
- arachidonate biosynthesis V (8-detaturase, mammals): 4, 16
- gondoate biosynthesis (anaerobic): 4, 19
- plasmalogen degradation: 4, 2
- pentachlorophenol degradation: 4, 23
- anandamide biosynthesis II: 4, 13
- 2-arachidonoylglycerol biosynthesis: 4, 10
- stearate biosynthesis I (animals and fungi): 4, 21
- phytol degradation: 4, 40
- propanoate fermentation to 2-methylbutanoate: 3, 9
- glutathione-peroxide redox reactions: 3, 25
- L-carnitine biosynthesis: 3, 7
- cholesterol biosynthesis I: 3, 6
- photosynthesis light reactions: 3, 12
- NADPH to cytochrome c oxidase via plastocyanin: 3, 12
- 2-oxoisovalerate decarboxylation to isobutanoyl-CoA: 3, 9
- phycoerythrobilin biosynthesis I: 3, 4
- phycourobilin biosynthesis: 3, 4
- pentose phosphate pathway (partial): 3, 9
- L-leucine biosynthesis: 3, 5
- ubiquinol-8 biosynthesis (eukaryotic): 3, 4
- phosphatidylcholine biosynthesis III: 3, 4
- phosphatidylcholine biosynthesis IV: 3, 4
- phosphatidylcholine biosynthesis V: 3, 3
- L-methionine salvage from L-homocysteine: 3, 5
- glycine betaine degradation II (mammalian): 3, 5
- ubiquinol-9 biosynthesis (prokaryotic): 3, 16
- fatty acid biosynthesis initiation I: 3, 14
- phosphatidylcholine acyl editing: 3, 39
- complex N-linked glycan biosynthesis (vertebrates): 3, 10
- trans-lycopene biosynthesis II (oxygenic phototrophs and green sulfur bacteria): 3, 6
- L-phenylalanine degradation III: 3, 20
- D-myo-inositol (1,3,4)-trisphosphate biosynthesis: 3, 12
- D-myo-inositol (3,4,5,6)-tetrakisphosphate biosynthesis: 3, 4
- D-myo-inositol (1,4,5,6)-tetrakisphosphate biosynthesis: 3, 4
- 1D-myo-inositol hexakisphosphate biosynthesis III (Spirodela polyrrhiza): 3, 6
- phosphatidylethanolamine biosynthesis II: 3, 9
- type IV lipoteichoic acid biosynthesis (S. pneumoniae): 3, 8
- phosphatidylcholine biosynthesis I: 3, 11
- choline biosynthesis III: 3, 7
- UDP-alpha-D-glucuronate biosynthesis (from myo-inositol): 3, 5
- superpathway of phospholipid biosynthesis II (plants): 3, 6
- 2-oxoglutarate decarboxylation to succinyl-CoA: 3, 9
- Entner-Doudoroff pathway II (non-phosphorylative): 3, 15
- ceramide de novo biosynthesis: 3, 9
- D-myo-inositol (1,4,5)-trisphosphate degradation: 3, 18
- chitin degradation I (archaea): 3, 9
- beta-(1,4)-mannan degradation: 3, 11
- L-asparagine degradation III (mammalian): 3, 10
- urate conversion to allantoin I: 3, 4
- flavonoid biosynthesis: 3, 5
- naringenin biosynthesis (engineered): 3, 5
- plastoquinol-9 biosynthesis I: 3, 7
- drosopterin and aurodrosopterin biosynthesis: 3, 6
- L-histidine degradation III: 3, 5
- gamma-glutamyl cycle: 3, 7
- pentose phosphate pathway (oxidative branch) I: 3, 15
- ethanol degradation II: 3, 26
- ethanol degradation IV: 3, 20
- pyruvate fermentation to isobutanol (engineered): 3, 7
- L-isoleucine biosynthesis IV: 3, 8
- ketogenesis: 3, 17
- oleate beta-oxidation: 3, 18
- fatty acid beta-oxidation (peroxisome, yeast): 3, 16
- S-adenosyl-L-methionine cycle II: 3, 5
- S-adenosyl-L-methionine salvage I: 3, 4
- L-cysteine biosynthesis VI (reverse transsulfuration): 3, 9
- glyphosate degradation III: 3, 13
- (aminomethyl)phosphonate degradation: 3, 13
- adenosine ribonucleotides de novo biosynthesis: 3, 28
- adenosine deoxyribonucleotides de novo biosynthesis II: 3, 25
- putrescine biosynthesis II: 3, 3
- L-arginine degradation IV (arginine decarboxylase/agmatine deiminase pathway): 3, 3
- inosine-5'-phosphate biosynthesis III: 3, 7
- L-alanine degradation II (to D-lactate): 3, 10
- superpathway of fermentation (Chlamydomonas reinhardtii): 3, 18
- L-arginine degradation I (arginase pathway): 3, 10
- nitric oxide biosynthesis II (mammals): 3, 9
- dipicolinate biosynthesis: 3, 9
- ectoine biosynthesis: 3, 7
- L-homoserine biosynthesis: 3, 7
- glyoxylate assimilation: 3, 23
- cardiolipin biosynthesis I: 3, 7
- CDP-diacylglycerol biosynthesis I: 3, 49
- chitin biosynthesis: 3, 19
- L-phenylalanine biosynthesis I: 3, 10
- L-tyrosine biosynthesis I: 3, 9
- L-tyrosine biosynthesis III: 3, 3
- UTP and CTP de novo biosynthesis: 3, 29
- UTP and CTP dephosphorylation II: 3, 7
- taurine biosynthesis II: 3, 4
- taurine biosynthesis I: 3, 2
- pyrimidine ribonucleosides salvage I: 3, 11
- nucleoside and nucleotide degradation (archaea): 3, 14
- Fe(II) oxidation: 3, 50
- PWY-5386-1: 3, 13
- guanosine deoxyribonucleotides de novo biosynthesis II: 3, 25
- dTMP de novo biosynthesis (mitochondrial): 3, 12
- tetrahydrofolate biosynthesis: 3, 9
- diphthamide biosynthesis I (archaea): 3, 8
- pyridoxal 5'-phosphate biosynthesis I: 3, 10
- thiazole component of thiamine diphosphate biosynthesis I: 3, 11
- methyl ketone biosynthesis (engineered): 3, 24
- stellatic acid biosynthesis: 3, 28
- formate assimilation into 5,10-methylenetetrahydrofolate: 3, 5
- reductive acetyl coenzyme A pathway I (homoacetogenic bacteria): 3, 5
- bisabolene biosynthesis (engineered): 3, 30
- all-trans-farnesol biosynthesis: 3, 30
- mannitol cycle: 3, 6
- sucrose degradation IV (sucrose phosphorylase): 3, 15
- D-sorbitol degradation I: 3, 5
- D-galactose detoxification: 3, 20
- glycine cleavage: 3, 12
- glycine biosynthesis II: 3, 12
- glucose and glucose-1-phosphate degradation: 3, 20
- glycogen degradation II: 3, 15
- L-ascorbate biosynthesis IV (animals, D-glucuronate pathway): 3, 7
- D-glucuronate degradation I: 3, 4
- PWY-8142: 3, 8
- glycogen biosynthesis I (from ADP-D-Glucose): 3, 10
- glycogen biosynthesis II (from UDP-D-Glucose): 3, 8
- glycine betaine degradation III: 3, 6
- 6-hydroxymethyl-dihydropterin diphosphate biosynthesis IV (Plasmodium): 3, 4
- 6-hydroxymethyl-dihydropterin diphosphate biosynthesis III (Chlamydia): 3, 7
- guanosine nucleotides degradation III: 3, 16
- heme b biosynthesis II (oxygen-independent): 3, 10
- inosine 5'-phosphate degradation: 3, 18
- nicotine biosynthesis: 3, 4
- superpathway of nicotine biosynthesis: 3, 4
- UDP-N-acetyl-D-glucosamine biosynthesis I: 3, 15
- UDP-N-acetyl-D-galactosamine biosynthesis III: 3, 12
- leukotriene biosynthesis: 3, 5
- GDP-mannose biosynthesis: 3, 11
- L-dopa and L-dopachrome biosynthesis: 3, 2
- mycothiol biosynthesis: 3, 4
- NAD salvage pathway V (PNC V cycle): 3, 4
- NAD salvage pathway II (PNC IV cycle): 3, 3
- aerobic respiration III (alternative oxidase pathway): 3, 42
- tetrapyrrole biosynthesis II (from glycine): 3, 6
- L-proline biosynthesis III: 3, 5
- coenzyme A biosynthesis III (archaea): 3, 11
- L-serine biosynthesis I: 3, 5
- cardiolipin biosynthesis III: 3, 6
- cardiolipin biosynthesis II: 3, 6
- phenylethanol biosynthesis: 3, 25
- succinate to cytochrome c oxidase via plastocyanin: 3, 14
- heme b biosynthesis V (aerobic): 3, 12
- methylhalides biosynthesis (plants): 3, 1
- 8-oxo-(d)GTP detoxification I: 3, 5
- caffeine degradation III (bacteria, via demethylation): 3, 3
- dermatan sulfate biosynthesis: 3, 1
- assimilatory sulfate reduction III: 3, 9
- L-ascorbate degradation III: 3, 4
- NADH repair (prokaryotes): 3, 4
- NADPH repair (prokaryotes): 3, 4
- docosahexaenoate biosynthesis IV (4-desaturase, mammals): 3, 7
- ergosterol biosynthesis II: 3, 5
- L-proline degradation I: 3, 3
- ubiquinol-6 biosynthesis from 4-aminobenzoate (yeast): 3, 4
- phospholipid remodeling (phosphatidylcholine, yeast): 3, 30
- hypoglycin biosynthesis: 3, 4
- triacylglycerol degradation: 3, 37
- (4Z,7Z,10Z,13Z,16Z)-docosa-4,7,10,13,16-pentaenoate biosynthesis II (4-desaturase): 3, 6
- sulfide oxidation IV (metazoa): 3, 8
- phospholipid desaturation: 3, 2
- heme b biosynthesis IV (Gram-positive bacteria): 3, 10
- protein S-nitrosylation and denitrosylation: 3, 5
- arsenic detoxification (yeast): 3, 3
- arsenate detoxification I: 3, 7
- succinate to chytochrome c oxidase via cytochrome c6: 3, 11
- 5'-deoxyadenosine degradation II: 3, 3
- formaldehyde oxidation II (glutathione-dependent): 3, 7
- guanosine nucleotides degradation I: 3, 16
- ubiquinol-6 biosynthesis from 4-hydroxybenzoate (eukaryotic): 3, 4
- ubiquinol-7 biosynthesis (eukaryotic): 3, 4
- ubiquinol-7 biosynthesis (prokaryotic): 3, 4
- ubiquinol-10 biosynthesis (prokaryotic): 3, 16
- pyruvate decarboxylation to acetyl CoA: 3, 20
- L-tyrosine degradation III: 3, 17
- (S)-reticuline biosynthesis I: 3, 14
- dopamine degradation: 3, 8
- 2'-deoxymugineic acid phytosiderophore biosynthesis: 2, 2
- glycerol-3-phosphate shuttle: 2, 9
- Spodoptera littoralis pheromone biosynthesis: 2, 2
- even iso-branched-chain fatty acid biosynthesis: 2, 6
- phytochromobilin biosynthesis: 2, 2
- butanol and isobutanol biosynthesis (engineered): 2, 2
- assimilatory sulfate reduction I: 2, 3
- ascorbate glutathione cycle: 2, 5
- L-lysine degradation II (L-pipecolate pathway): 2, 4
- L-lysine biosynthesis V: 2, 4
- L-lysine degradation V: 2, 4
- phosphopantothenate biosynthesis III (archaebacteria): 2, 7
- 3-methylbutanol biosynthesis (engineered): 2, 2
- 2-amino-3-carboxymuconate semialdehyde degradation to glutaryl-CoA: 2, 6
- 2-methylcitrate cycle I: 2, 3
- 2-methylcitrate cycle II: 2, 3
- alkylnitronates degradation: 2, 8
- cobalamin salvage (eukaryotic): 2, 4
- wax esters biosynthesis II: 2, 29
- protein O-mannosylation III (mammals, core M3): 2, 5
- protein O-mannosylation I (yeast): 2, 5
- protein O-mannosylation II (mammals, core M1 and core M2): 2, 5
- mucin core 1 and core 2 O-glycosylation: 2, 6
- stachyose biosynthesis: 2, 5
- lychnose and isolychnose biosynthesis: 2, 5
- stellariose and mediose biosynthesis: 2, 5
- glycosaminoglycan-protein linkage region biosynthesis: 2, 15
- galactolipid biosynthesis I: 2, 8
- plastoquinol-9 biosynthesis II: 2, 4
- tRNA splicing I: 2, 14
- cell-surface glycoconjugate-linked phosphocholine biosynthesis: 2, 7
- GDP-L-fucose biosynthesis II (from L-fucose): 2, 1
- poly(ribitol phosphate) wall teichoic acid biosynthesis II (S. aureus): 2, 2
- poly(ribitol phosphate) wall teichoic acid biosynthesis I (B. subtilis): 2, 2
- L-selenocysteine biosynthesis I (bacteria): 2, 10
- anteiso-branched-chain fatty acid biosynthesis: 2, 6
- odd iso-branched-chain fatty acid biosynthesis: 2, 6
- 3-dehydroquinate biosynthesis I: 2, 8
- ethylmalonyl-CoA pathway: 2, 10
- acetyl-CoA fermentation to butanoate: 2, 10
- superpathway of fatty acid biosynthesis initiation (E. coli): 2, 15
- fructose 2,6-bisphosphate biosynthesis: 2, 7
- D-myo-inositol-5-phosphate metabolism: 2, 15
- phosphatidylcholine resynthesis via glycerophosphocholine: 2, 9
- protein N-glycosylation processing phase (plants and animals): 2, 5
- (1,4)-beta-D-xylan degradation: 2, 45
- urate conversion to allantoin III: 2, 2
- urate conversion to allantoin II: 2, 2
- rosmarinic acid biosynthesis I: 2, 9
- coumarins biosynthesis (engineered): 2, 1
- xanthohumol biosynthesis: 2, 3
- L-tyrosine degradation I: 2, 12
- erythro-tetrahydrobiopterin biosynthesis I: 2, 3
- threo-tetrahydrobiopterin biosynthesis: 2, 3
- ethylene biosynthesis I (plants): 2, 2
- S-methyl-5'-thioadenosine degradation I: 2, 2
- hopanoid biosynthesis (bacteria): 2, 1
- diploterol and cycloartenol biosynthesis: 2, 1
- superpathway of glycolysis and the Entner-Doudoroff pathway: 2, 6
- ethanol degradation III: 2, 15
- 2-deoxy-D-ribose degradation II: 2, 10
- pyruvate fermentation to (S)-acetoin: 2, 4
- pyruvate fermentation to (R)-acetoin I: 2, 4
- pyruvate fermentation to butanoate: 2, 17
- 2-methylpropene degradation: 2, 17
- (R)- and (S)-3-hydroxybutanoate biosynthesis (engineered): 2, 17
- L-lysine fermentation to acetate and butanoate: 2, 11
- pyruvate fermentation to butanol I: 2, 17
- crotonate fermentation (to acetate and cyclohexane carboxylate): 2, 17
- methyl tert-butyl ether degradation: 2, 17
- pyruvate fermentation to butanol II (engineered): 2, 17
- glutaryl-CoA degradation: 2, 17
- pyruvate fermentation to hexanol (engineered): 2, 17
- L-cysteine biosynthesis I: 2, 10
- mycobactin biosynthesis: 2, 2
- 4-aminobenzoate biosynthesis: 2, 3
- purine ribonucleosides degradation: 2, 8
- L-methionine degradation I (to L-homocysteine): 2, 3
- sulfate activation for sulfonation: 2, 7
- adenosine deoxyribonucleotides de novo biosynthesis: 2, 25
- L-arginine degradation III (arginine decarboxylase/agmatinase pathway): 2, 3
- putrescine biosynthesis I: 2, 3
- PWY-8188: 2, 8
- acetylene degradation: 2, 13
- ethanolamine utilization: 2, 13
- trehalose degradation VI (periplasmic): 2, 8
- flavonoid biosynthesis (in equisetum): 2, 4
- spermidine biosynthesis III: 2, 6
- L-arginine degradation VII (arginase 3 pathway): 2, 7
- putrescine biosynthesis III: 2, 15
- L-tryptophan degradation VI (via tryptamine): 2, 10
- psilocybin biosynthesis: 2, 6
- L-aspartate degradation II: 2, 13
- platensimycin biosynthesis: 2, 6
- grixazone biosynthesis: 2, 6
- spermidine biosynthesis II: 2, 6
- 3-dehydroquinate biosynthesis II (archaea): 2, 6
- L-methionine biosynthesis IV: 2, 6
- norspermidine biosynthesis: 2, 6
- cremeomycin biosynthesis: 2, 6
- uracil degradation I (reductive): 2, 2
- L-isoleucine biosynthesis V: 2, 6
- superoxide radicals degradation: 2, 16
- CMP phosphorylation: 2, 23
- chondroitin sulfate biosynthesis: 2, 4
- creatinine degradation I: 2, 2
- L-cysteine biosynthesis III (from L-homocysteine): 2, 7
- pyrimidine deoxyribonucleosides salvage: 2, 8
- pyrimidine deoxyribonucleosides degradation: 2, 3
- pyrimidine ribonucleosides degradation: 2, 3
- methylglyoxal degradation VI: 2, 4
- ribitol degradation: 2, 3
- xylitol degradation: 2, 7
- purine deoxyribonucleosides salvage: 2, 19
- biotin biosynthesis from 8-amino-7-oxononanoate I: 2, 4
- guanosine deoxyribonucleotides de novo biosynthesis I: 2, 25
- dolichol and dolichyl phosphate biosynthesis: 2, 2
- catecholamine biosynthesis: 2, 9
- dTDP-L-daunosamine biosynthesis: 2, 5
- dTDP-4-O-demethyl-beta-L-noviose biosynthesis: 2, 5
- thiazole component of thiamine diphosphate biosynthesis II: 2, 4
- enterobactin biosynthesis: 2, 1
- polyphosphate metabolism: 2, 4
- flavin biosynthesis IV (mammalian): 2, 5
- methyl phomopsenoate biosynthesis: 2, 10
- nitrate reduction II (assimilatory): 2, 4
- iron reduction and absorption: 2, 6
- trans, trans-farnesyl diphosphate biosynthesis: 2, 28
- L-ascorbate biosynthesis VII (plants, D-galacturonate pathway): 2, 4
- lacto-series glycosphingolipids biosynthesis: 2, 2
- pectin degradation II: 2, 1
- UDP-alpha-D-galacturonate biosynthesis II (from D-galacturonate): 2, 1
- tetrahydrofolate salvage from 5,10-methenyltetrahydrofolate: 2, 5
- GDP-D-rhamnose biosynthesis: 2, 3
- GDP-6-deoxy-D-talose biosynthesis: 2, 3
- alginate biosynthesis II (bacterial): 2, 7
- alginate biosynthesis I (algal): 2, 7
- UDP-alpha-D-glucose biosynthesis I: 2, 17
- trehalose degradation II (cytosolic): 2, 12
- GDP-glucose biosynthesis: 2, 14
- trehalose degradation V: 2, 14
- GABA shunt: 2, 3
- L-glutamate degradation XI (reductive Stickland reaction): 2, 6
- PWY-8346: 2, 5
- ammonia assimilation cycle II: 2, 9
- ammonia assimilation cycle I: 2, 9
- glutathione biosynthesis: 2, 4
- glycerol degradation I: 2, 5
- creatine biosynthesis: 2, 2
- D-xylose degradation IV: 2, 3
- L-arabinose degradation IV: 2, 3
- glycolate and glyoxylate degradation II: 2, 2
- glycerophosphodiester degradation: 2, 14
- methylglyoxal degradation I: 2, 10
- mono-trans, poly-cis decaprenyl phosphate biosynthesis: 2, 30
- 6-hydroxymethyl-dihydropterin diphosphate biosynthesis II (Methanocaldococcus): 2, 1
- tetrahydromethanopterin biosynthesis: 2, 1
- tetrahydrofolate biosynthesis II: 2, 3
- L-methionine biosynthesis III: 2, 2
- L-threonine biosynthesis: 2, 3
- ferrichrome A biosynthesis: 2, 9
- 3-hydroxy-4-methyl-anthranilate biosynthesis I: 2, 9
- L-tryptophan degradation to 2-amino-3-carboxymuconate semialdehyde: 2, 9
- 3-hydroxy-4-methyl-anthranilate biosynthesis II: 2, 9
- traumatin and (Z)-3-hexen-1-yl acetate biosynthesis: 2, 4
- crotonyl-CoA/ethylmalonyl-CoA/hydroxybutyryl-CoA cycle (engineered): 2, 13
- beta-1,4-D-mannosyl-N-acetyl-D-glucosamine degradation: 2, 8
- 1,5-anhydrofructose degradation: 2, 9
- propanoyl CoA degradation I: 2, 21
- mRNA capping I: 2, 5
- phosphatidylinositol biosynthesis I (bacteria): 2, 19
- myo-inositol biosynthesis: 2, 11
- myo-, chiro- and scyllo-inositol degradation: 2, 5
- streptomycin biosynthesis: 2, 13
- myo-inositol degradation I: 2, 8
- NAD phosphorylation and dephosphorylation: 2, 12
- NAD phosphorylation and transhydrogenation: 2, 12
- peptidoglycan recycling I: 2, 8
- CMP-N-acetylneuraminate biosynthesis I (eukaryotes): 2, 1
- nitrate reduction V (assimilatory): 2, 10
- hydroxymethylpyrimidine salvage: 2, 3
- L-citrulline degradation: 2, 2
- superpathway of ornithine degradation: 2, 9
- Methanobacterium thermoautotrophicum biosynthetic metabolism: 2, 5
- CO2 fixation into oxaloacetate (anaplerotic): 2, 9
- L-cysteine biosynthesis IX (Trichomonas vaginalis): 2, 4
- phosphatidylglycerol biosynthesis II (non-plastidic): 2, 5
- phosphatidylglycerol biosynthesis I (plastidic): 2, 5
- pyruvate fermentation to acetate II: 2, 7
- phosphatidylethanolamine biosynthesis I: 2, 8
- starch degradation V: 2, 9
- L-cysteine biosynthesis VII (from S-sulfo-L-cysteine): 2, 4
- beta-alanine biosynthesis II: 2, 3
- pseudouridine degradation: 2, 2
- 4-amino-2-methyl-5-diphosphomethylpyrimidine biosynthesis: 2, 4
- pyruvate fermentation to acetate V: 2, 8
- (R)-cysteate degradation: 2, 7
- glycerol-3-phosphate to fumarate electron transfer: 2, 9
- canavanine biosynthesis: 2, 7
- palmitoleate biosynthesis IV (fungi and animals): 2, 9
- phosalacine biosynthesis: 2, 1
- phosphinothricin tripeptide biosynthesis: 2, 1
- retinol biosynthesis: 2, 9
- 4-hydroxycoumarin and dicoumarol biosynthesis: 2, 2
- thymine degradation: 2, 2